Phosphatidylglycerol biosynthesis in Salipiger pallidus

Class: Phospholipid metabolism. Proteins placed by automatic annotation (unreviewed entries).

Sub-pathway: phosphatidylglycerol from CDP-diacylglycerol
Step 2 of 2: phosphatidylglycerophosphatase (EC 3.1.3.27). Genes: pgpA (GCM10011415_27110, A0A8J2ZKS6)
  a 1,2-diacyl-sn-glycero-3-phospho-(1'-sn-glycero-3'-phosphate) + H2O = a 1,2-diacyl-sn-glycero-3-phospho-(1'-sn-glycerol) + phosphate [RHEA:33751]
